# Quorum sensing - Botrimarina mediterranea
KEGG pathway bmei02024
Organism: Botrimarina mediterranea (Prokaryotes > Bacteria > Planctomycetota > Botrimarina)
Derived from the reference map by orthology, which does not show that the pathway is active here.
Class: Cellular Processes > Cellular community - prokaryotes

[Genes]
* trpE (Spa11_36940): Anthranilate synthase component 1 [K01657; EC 4.1.3.27]
* pabA_1 (Spa11_05010): Aminodeoxychorismate/anthranilate synthase component 2 [K01658; EC 4.1.3.27]
* pabA_2 (Spa11_23420): Aminodeoxychorismate/anthranilate synthase component 2 [K01658; EC 4.1.3.27]
* Spa11_37540: MurG-like transferase [K18101; EC 2.4.1.-]
* Spa11_05830: Long-chain-fatty-acid--CoA ligase FadD15 [K01897; EC 6.2.1.3]
* ntcA (Spa11_34020): Global nitrogen regulator [K10914]
* ribD (Spa11_45660): Riboflavin biosynthesis protein RibD [K11752; EC 3.5.4.26, 1.1.1.193]
* cusC (Spa11_27120): Cation efflux system protein CusC precursor [K18139]
* oppA (Spa11_12040): Oligopeptide-binding protein OppA precursor [K15580]
* oppB (Spa11_12030): Oligopeptide transport system permease protein OppB [K15581]
* oppC (Spa11_12020): Oligopeptide transport system permease protein OppC [K15582]
* Spa11_27760: Bacterial extracellular solute-binding protein, family 5 Middle [K02035]
* appA (Spa11_44080): Oligopeptide-binding protein AppA precursor [K02035]
* dppB (Spa11_44070): Dipeptide transport system permease protein DppB [K02033]
* gsiD (Spa11_44060): Glutathione transport system permease protein GsiD [K02034]
* gsiA (Spa11_44050): Glutathione import ATP-binding protein GsiA [K02031]
* Spa11_12770: preprotein translocase subunit SecG [K03075]
* secY (Spa11_44490): Protein translocase subunit SecY [K03076]
* Spa11_36850: preprotein translocase subunit YajC [K03210]
* Spa11_28110: preprotein translocase subunit SecA [K03070; EC 7.4.2.8]
* Spa11_40240: preprotein translocase subunit SecA [K03070; EC 7.4.2.8]
* ftsY (Spa11_18060): Signal recognition particle receptor FtsY [K03110]
* ffh (Spa11_09230): Signal recognition particle protein [K03106; EC 3.6.5.4]
